Pyruvate metabolism in Delftia sp. (strain Cs1-4)
Subsystem of Path2Models BMID000000141343, a genome-scale metabolic model of Delftia sp. (strain Cs1-4). It holds 46 reactions and 106 genes.
The model assigns no subsystems; reactions are grouped by the KEGG pathway of their KEGG reaction, so a group may be only a fragment of its pathway. Arrows are two-way because the pipeline did not curate directions.

- CoA + acetoacetyl-CoA(4-) <-> 2 acetyl-CoA(4-) in the intracellular. Acetyl-CoA:acetyl-CoA C-acetyltransferase (EC 2.3.1.16, 2.3.1.9), encoded by DelCs14_0027 or DelCs14_0195 or DelCs14_0604 or DelCs14_2037 or DelCs14_2207 or DelCs14_3198 or DelCs14_3455 or DelCs14_3717 or DelCs14_5118.
- dihydrolipoylprotein + acetyl-CoA(4-) <-> CoA + [Dihydrolipoyllysine-residue acetyltransferase] S-acetyldihydrolipoyllysine in the intracellular. acetyl-CoA:enzyme N6-(dihydrolipoyl)lysine S-acetyltransferase (EC 2.3.1.12), encoded by DelCs14_2820 or DelCs14_2782 or DelCs14_2819 or DelCs14_2821 or DelCs14_3326 or DelCs14_4164.
- H(+) + [Dihydrolipoyllysine-residue acetyltransferase] S-acetyldihydrolipoyllysine + Thiamine diphosphate <-> 2-Hydroxyethyl-ThPP + Enzyme N6-(lipoyl)lysine in the intracellular. R03270 (EC 1.2.4.1), encoded by DelCs14_2819 or DelCs14_4164 or DelCs14_2782 or DelCs14_2820 or DelCs14_2821 or DelCs14_3326.
- H(+) + H(+) + pyruvate + Thiamine diphosphate <-> CO(2) + 2-Hydroxyethyl-ThPP in the intracellular. pyruvate:thiamin diphosphate acetaldehydetransferase (decarboxylating) (EC 1.2.4.1, 2.2.1.6, 4.1.1.1), encoded by DelCs14_2819 or DelCs14_4164 or DelCs14_1984 or DelCs14_1985 or DelCs14_4363 or DelCs14_5502 or DelCs14_2782 or DelCs14_2820 or DelCs14_2821 or DelCs14_3326 or MetaCyc_GH2F_2871_MONOMER or MetaCyc_GH2F_4238_MONOMER.
- H(+) + oxaloacetate + GTP <-> CO(2) + GDP(2-) + phosphoenolpyruvate in the intracellular. GTP:oxaloacetate carboxy-lyase (adding GTP;phosphoenolpyruvate-forming) (EC 4.1.1.32), encoded by DelCs14_0116 or DelCs14_4455 or MetaCyc_GH2F_116_MONOMER.
- H(+) + CO(2) + phosphoenolpyruvate + IDP <-> ITP(3-) + oxaloacetate in the intracellular. ITP:oxaloacetate carboxy-lyase (adding ITP; phosphoenolpyruvate-forming) (EC 4.1.1.32, 4.1.1.49), encoded by DelCs14_0116 or DelCs14_4455.
- H(+) + NADH(2-) + oxaloacetate <-> NAD(+) + (S)-malate in the intracellular. (S)-malate:NAD+ oxidoreductase (EC 1.1.1.299, 1.1.1.37, 1.1.1.38), encoded by DelCs14_4230 or MetaCyc_GH2F_3633_MONOMER.
- H2O + fumarate(2-) <-> (S)-malate in the intracellular. (S)-malate hydro-lyase (fumarate-forming) (EC 4.2.1.2), encoded by DelCs14_4020 or DelCs14_4021 or MetaCyc_GH2F_4082_MONOMER or MetaCyc_GH2F_4083_MONOMER or MetaCyc_GH2F_5177_MONOMER.
- CO(2) + pyruvate + NADPH <-> NADP(+) + (S)-malate in the intracellular. (S)-Malate:NADP+ oxidoreductase(oxaloacetate-decarboxylating) (EC 1.1.1.38, 1.1.1.39, 1.1.1.40, 4.1.1.3), encoded by DelCs14_4578 or DelCs14_5907 or MetaCyc_GH2F_4304_MONOMER.
- H2O + acetyl-CoA(4-) + glyoxylate <-> H(+) + CoA + (S)-malate in the intracellular. acetyl-CoA:glyoxylate C-acetyltransferase (thioester-hydrolysing, carboxymethyl-forming) (EC 2.3.3.9, 4.1.3.2), encoded by DelCs14_5866 or MetaCyc_GH2F_5950_MONOMER.
- NAD(+) + (S)-malate <-> NADH(2-) + CO(2) + pyruvate in the intracellular. (S)-malate:NAD+ oxidoreductase (decarboxylating) (EC 1.1.1.38, 1.1.1.39, 1.1.1.40, 4.1.1.3), encoded by DelCs14_4578 or DelCs14_5907 or MetaCyc_GH2F_4304_MONOMER.
- H(+) + oxaloacetate + phosphate <-> CO(2) + H2O + phosphoenolpyruvate in the intracellular. phosphate:oxaloacetate carboxy-lyase (adding phosphate;phosphoenolpyruvate-forming) (EC 4.1.1.31), encoded by DelCs14_4455 or DelCs14_0116.
- H(+) + CO(2) + reduced ferredoxin + acetyl-CoA(4-) <-> CoA + oxidized ferredoxin + pyruvate in the intracellular. pyruvate:ferredoxin 2-oxidoreductase (CoA-acetylating) (EC 1.2.7.-, 1.2.7.1), encoded by DelCs14_2782 or DelCs14_2819 or DelCs14_2820 or DelCs14_2821 or DelCs14_3326 or DelCs14_4164 or MetaCyc_GH2F_3778_MONOMER or MetaCyc_GH2F_5774_MONOMER.
- pyruvate + ATP <-> H(+) + ADP + phosphoenolpyruvate in the intracellular. ATP:pyruvate 2-O-phosphotransferase (EC 2.7.1.40), encoded by DelCs14_5596 or DelCs14_1592 or DelCs14_1548 or MetaCyc_GH2F_5679_MONOMER.
- H2O + pyruvate + ATP <-> 2 H(+) + AMP + phosphoenolpyruvate + phosphate in the intracellular. ATP:pyruvate,water phosphotransferase (EC 2.7.9.2), encoded by DelCs14_1548 or DelCs14_5596 or MetaCyc_GH2F_1573_MONOMER.
- pyruvate + ribonucleoside triphosphate <-> ribonucleoside diphosphate + phosphoenolpyruvate in the intracellular. NTP:pyruvate O2-phosphotransferase (EC 2.7.1.40), encoded by DelCs14_5596 or DelCs14_1548.
- CO(2) + ADP + phosphoenolpyruvate <-> ATP + oxaloacetate in the intracellular. ATP:oxaloacetate carboxy-lyase (transphosphorylating;phosphoenolpyruvate-forming) (EC 4.1.1.49), encoded by DelCs14_0116 or DelCs14_4455.
- pyruvate + (S)-malate <-> (S)-lactate + oxaloacetate in the intracellular. (S)-Lactate:oxaloacetate oxidoreductase (EC 1.1.99.7), encoded by DelCs14_0802 or DelCs14_1319 or DelCs14_3423 or DelCs14_5126 or DelCs14_5746.
- H2O + (S)-lactaldehyde + NAD(+) <-> 2 H(+) + NADH(2-) + (S)-lactate in the intracellular. (S)-lactaldehyde:NAD+ oxidoreductase (EC 1.2.1.-, 1.2.1.21, 1.2.1.22), encoded by DelCs14_0299.
- 2 H(+) + pyruvate + 2 ferrocytochrome c <-> (S)-lactate + 2 ferricytochrome c in the intracellular. (S)-Lactate:ferricytochrome-c 2-oxidoreductase (EC 1.1.2.3), encoded by DelCs14_0802 or DelCs14_1319 or DelCs14_3423 or DelCs14_5126 or DelCs14_5746.
- 2 H(+) + pyruvate + 2 ferrocytochrome c <-> 2 ferricytochrome c + (R)-lactate in the intracellular. (R)-Lactate:ferricytochrome-c 2-oxidoreductase (EC 1.1.2.4), encoded by DelCs14_0066.
- H(+) + NADH(2-) + pyruvate <-> (R)-lactate + NAD(+) in the intracellular. (R)-Lactate:NAD+ oxidoreductase (EC 1.1.1.28), encoded by DelCs14_3422 or MetaCyc_GH2F_3475_MONOMER.
- H(+) + (R)-lactate + glutathione <-> (R)-S-lactoylglutathionate(1-) + H2O in the intracellular. (R)-S-Lactoylglutathione hydrolase (EC 3.1.2.6), encoded by DelCs14_1954 or MetaCyc_GH2F_1983_MONOMER.
- methylglyoxal + glutathione <-> (R)-S-lactoylglutathionate(1-) in the intracellular. (R)-S-Lactoylglutathione methylglyoxal-lyase (isomerizing) (EC 4.4.1.5), encoded by DelCs14_2878 or DelCs14_3045 or MetaCyc_GH2F_3097_MONOMER or MetaCyc_GH2F_2930_MONOMER.
- H2O + NAD(+) + (R)-lactaldehyde <-> 2 H(+) + NADH(2-) + (R)-lactate in the intracellular. (R)-Lactaldehyde:NAD+ 2-oxidoreductase (EC 1.2.1.21, 1.2.1.23), no gene assigned.
- H2O + acetaldehyde + NAD(+) <-> 2 H(+) + NADH(2-) + acetate in the intracellular. Acetaldehyde:NAD+ oxidoreductase (EC 1.17.1.4, 1.2.1.18, 1.2.1.19, 1.2.1.21, 1.2.1.22, 1.2.1.24, 1.2.1.28, 1.2.1.3, 1.2.1.31, 1.2.1.32, 1.2.1.36, 1.2.1.39, 1.2.1.41, 1.2.1.46, 1.2.1.47, 1.2.1.48, 1.2.1.5, 1.2.1.69, 1.2.1.8, 1.5.1.12), encoded by DelCs14_0250 or DelCs14_0339 or DelCs14_0950 or DelCs14_1969 or MetaCyc_GH2F_250_MONOMER or MetaCyc_GH2F_901_MONOMER or MetaCyc_GH2F_967_MONOMER or MetaCyc_GH2F_1998_MONOMER or MetaCyc_GH2F_3472_MONOMER.
- acetyl phosphate(2-) + ADP <-> acetate + ATP in the intracellular. ATP:acetate phosphotransferase (EC 2.7.2.1, 2.7.2.15), encoded by DelCs14_5783 or MetaCyc_GH2F_5866_MONOMER.
- H2O + acetyl-CoA(4-) <-> H(+) + CoA + acetate in the intracellular. Acetyl-CoA hydrolase (EC 3.1.2.1), encoded by DelCs14_0084 or MetaCyc_GH2F_196_MONOMER or MetaCyc_GH2F_84_MONOMER.
- H(+) + acetate + ATP <-> diphosphate(3-) + acetyl AMP in the intracellular. ATP:acetate adenylyltransferase (EC 6.2.1.1), encoded by DelCs14_4005 or DelCs14_4879.
- H(+) + AMP + acetyl-CoA(4-) <-> CoA + acetyl AMP in the intracellular. acetyl adenylate:CoA acetyltransferase (EC 6.2.1.1), encoded by DelCs14_4005 or DelCs14_4879.
- acetyl phosphate(2-) + phosphate <-> diphosphate(3-) + acetate in the intracellular. diphosphate:acetate phosphotransferase (EC 2.7.2.12), encoded by DelCs14_5783.
- H2O + NADP(+) + acetaldehyde <-> 2 H(+) + acetate + NADPH in the intracellular. Acetaldehyde:NADP+ oxidoreductase (EC 1.2.1.3, 1.2.1.4, 1.2.1.5), encoded by DelCs14_0250 or DelCs14_0339 or DelCs14_0950 or DelCs14_1969.
- CoA + acetate + ATP <-> acetyl-CoA(4-) + ADP + phosphate in the intracellular. Acetate:CoA ligase (ADP-forming) (EC 6.2.1.13), encoded by DelCs14_4005 or DelCs14_4879 or MetaCyc_GH2F_4060_MONOMER.
- H2O + acetyl-CoA(4-) + 3-methyl-2-oxobutanoate <-> H(+) + CoA + (2S)-2-isopropylmalate(2-) in the intracellular. acetyl-CoA:3-methyl-2-oxobutanoate C-acetyltransferase (thioester-hydrolysing, carboxymethyl-forming) (EC 2.3.3.13, 4.1.3.12), encoded by DelCs14_1320 or DelCs14_1988 or DelCs14_1989 or MetaCyc_GH2F_1344_MONOMER or MetaCyc_GH2F_2017_MONOMER or MetaCyc_GH2F_2018_MONOMER.
- CoA + acetyl phosphate(2-) <-> acetyl-CoA(4-) + phosphate in the intracellular. acetyl-CoA:phosphate acetyltransferase (EC 2.3.1.8), encoded by DelCs14_4710 or DelCs14_5782 or MetaCyc_GH2F_856_MONOMER or MetaCyc_GH2F_5865_MONOMER.
- H(+) + malonyl-CoA(5-) + ADP + phosphate <-> acetyl-CoA(4-) + ATP + bicarbonate in the intracellular. Acetyl-CoA:carbon-dioxide ligase (ADP-forming) (EC 6.4.1.2), encoded by DelCs14_0008 or DelCs14_1370 or DelCs14_4151 or DelCs14_5036 or DelCs14_5037 or DelCs14_5424 or DelCs14_0874.
- pyruvate + ATP + bicarbonate <-> H(+) + oxaloacetate + ADP + phosphate in the intracellular. Pyruvate:carbon-dioxide ligase (ADP-forming) (EC 6.4.1.1), encoded by MetaCyc_GH2F_891_MONOMER or MetaCyc_GH2F_5506_MONOMER.
- H(+) + oxaloacetate + NADPH <-> NADP(+) + (S)-malate in the intracellular. (S)-malate:NADP+ oxidoreductase (EC 1.1.1.299, 1.1.1.82), encoded by DelCs14_4230 or MetaCyc_GH2F_4304_MONOMER.
- H(+) + oxaloacetate <-> CO(2) + pyruvate in the intracellular. oxaloacetate carboxy-lyase (pyruvate-forming) (EC 1.1.1.38, 1.1.1.40, 4.1.1.-, 4.1.1.3), encoded by MetaCyc_GH2F_1693_MONOMER or MetaCyc_GH2F_2403_MONOMER.
- H2O + methylglyoxal + NAD(+) <-> 2 H(+) + NADH(2-) + pyruvate in the intracellular. pyruvaldehyde:NAD+ oxidoreductase (EC 1.2.1.22, 1.2.1.23, 1.2.1.8), encoded by DelCs14_0299.
- H(+) + NADH(2-) + Enzyme N6-(lipoyl)lysine <-> dihydrolipoylprotein + NAD(+) in the intracellular. enzyme N6-(dihydrolipoyl)lysine:NAD+ oxidoreductase (EC 1.8.1.4), encoded by DelCs14_2782 or DelCs14_2821 or DelCs14_3326 or DelCs14_3327 or DelCs14_3328 or DelCs14_2819 or DelCs14_2820 or DelCs14_4164.
- H(+) + NADH(2-) + methylglyoxal <-> NAD(+) + (R)-lactaldehyde in the intracellular. (R)-Lactaldehyde:NAD+ oxidoreductase (EC 1.1.1.21, 1.1.1.78, 1.1.1.79), encoded by DelCs14_0623 or DelCs14_0958 or DelCs14_5105.
- H(+) + NADH(2-) + pyruvate <-> (S)-lactate + NAD(+) in the intracellular. (S)-Lactate:NAD+ oxidoreductase (EC 1.1.1.27), encoded by DelCs14_0802 or DelCs14_1319 or DelCs14_3423 or DelCs14_5126 or DelCs14_5746.
- H(+) + NADH(2-) + acetyl-CoA(4-) <-> CoA + acetaldehyde + NAD(+) in the intracellular. acetaldehyde:NAD+ oxidoreductase (CoA-acetylating) (EC 1.2.1.10), encoded by MetaCyc_GH2F_250_MONOMER or MetaCyc_GH2F_901_MONOMER or MetaCyc_GH2F_967_MONOMER or MetaCyc_GH2F_1998_MONOMER or MetaCyc_GH2F_3472_MONOMER.
- CoA + pyruvate <-> acetyl-CoA(4-) + formate in the intracellular. Acetyl-CoA:formate C-acetyltransferase (EC 1.97.1.4, 2.3.1.54), encoded by DelCs14_2782 or DelCs14_2819 or DelCs14_2820 or DelCs14_2821 or DelCs14_3326 or DelCs14_4164 or MetaCyc_GH2F_2604_MONOMER.
- succinate(2-) + Ubiquinone <-> Ubiquinol + fumarate(2-) in the intracellular. Succinate:ubiquinone oxidoreductase (EC 1.3.5.1), encoded by DelCs14_4232 or DelCs14_4233 or DelCs14_4234 or DelCs14_4235.

Genes: DelCs14_0250, DelCs14_0339, DelCs14_0950, DelCs14_1969, MetaCyc_GH2F_250_MONOMER, MetaCyc_GH2F_901_MONOMER, MetaCyc_GH2F_967_MONOMER, MetaCyc_GH2F_1998_MONOMER, MetaCyc_GH2F_3472_MONOMER, DelCs14_2819, DelCs14_4164, DelCs14_1984, DelCs14_1985, DelCs14_4363, DelCs14_5502, DelCs14_2782, DelCs14_2820, DelCs14_2821, DelCs14_3326, MetaCyc_GH2F_2871_MONOMER, MetaCyc_GH2F_4238_MONOMER, DelCs14_5596, DelCs14_1592, DelCs14_1548, MetaCyc_GH2F_5679_MONOMER, DelCs14_3327, DelCs14_3328, DelCs14_0116, DelCs14_4455, MetaCyc_GH2F_116_MONOMER, DelCs14_4020, DelCs14_4021, MetaCyc_GH2F_4082_MONOMER, MetaCyc_GH2F_4083_MONOMER, MetaCyc_GH2F_5177_MONOMER, DelCs14_4230, MetaCyc_GH2F_3633_MONOMER, DelCs14_0027, DelCs14_0195, DelCs14_0604, DelCs14_2037, DelCs14_2207, DelCs14_3198, DelCs14_3455, DelCs14_3717, DelCs14_5118, DelCs14_1320, DelCs14_1988, DelCs14_1989, MetaCyc_GH2F_1344_MONOMER, MetaCyc_GH2F_2017_MONOMER, MetaCyc_GH2F_2018_MONOMER, DelCs14_4710, DelCs14_5782, MetaCyc_GH2F_856_MONOMER, MetaCyc_GH2F_5865_MONOMER, DelCs14_5783, MetaCyc_GH2F_5866_MONOMER, MetaCyc_GH2F_1573_MONOMER, DelCs14_0299, DelCs14_2878, DelCs14_3045, MetaCyc_GH2F_3097_MONOMER, MetaCyc_GH2F_2930_MONOMER, DelCs14_3422, MetaCyc_GH2F_3475_MONOMER, DelCs14_0066, DelCs14_1954, MetaCyc_GH2F_1983_MONOMER, DelCs14_4578, DelCs14_5907, MetaCyc_GH2F_4304_MONOMER, DelCs14_5866, MetaCyc_GH2F_5950_MONOMER, DelCs14_0802, DelCs14_1319, DelCs14_3423, DelCs14_5126, DelCs14_5746, DelCs14_4005, DelCs14_4879, DelCs14_0084, MetaCyc_GH2F_196_MONOMER, MetaCyc_GH2F_84_MONOMER, DelCs14_0008, DelCs14_1370, DelCs14_4151, DelCs14_5036, DelCs14_5037, DelCs14_5424, DelCs14_0874, DelCs14_0623, DelCs14_0958, DelCs14_5105, MetaCyc_GH2F_2604_MONOMER, MetaCyc_GH2F_3778_MONOMER, MetaCyc_GH2F_5774_MONOMER, MetaCyc_GH2F_4060_MONOMER, DelCs14_4232, DelCs14_4233, DelCs14_4234, DelCs14_4235, MetaCyc_GH2F_1693_MONOMER, MetaCyc_GH2F_2403_MONOMER, MetaCyc_GH2F_891_MONOMER, MetaCyc_GH2F_5506_MONOMER